L-glutamine biosynthesis III

Organism: Micromonas pusilla CCMP1545
Source: MpusillaCyc enzyme list, placed on PMN pathways by enzyme name (computationally predicted pathway/genome database)

Reaction steps:
1. pyruvate + phosphate + ATP <=> H+ + phosphoenolpyruvate + AMP + diphosphate (EC 2.7.9.1; PYRUVATEORTHOPHOSPHATE-DIKINASE-RXN)
   enzyme: pyruvate phosphate dikinase, encoded by MICPUC2.GENEWISE1.C_70227, MICPUC2.GENEWISE1PLUS.C_20250
2. phosphoenolpyruvate + hydrogen carbonate => phosphate + oxaloacetate (EC 4.1.1.31; PEPCARBOX-RXN)
   enzyme: phosphoenolpyruvate carboxylase, encoded by PG.C_10406
3. acetyl-CoA + H2O + oxaloacetate => citrate + coenzyme A + H+ (EC 2.3.3.3, 2.3.3.16, 2.3.3.1; CITSYN-RXN)
   enzyme: citrate synthase, encoded by MICPUC2.EUGENE.0000160292, MICPUC2.PM.C_SCAFFOLD_2000017, GENEMARK1.C_100219
4. citrate <=> cis-aconitate + H2O (EC 4.2.1.3; ACONITATEDEHYDR-RXN)
   enzyme: aconitase, encoded by MICPUC2.GENEWISE1PLUS.C_20328, _PG.C_SCAFFOLD_14000103
5. cis-aconitate + H2O <=> D-threo-isocitrate (EC 4.2.1.3; ACONITATEHYDR-RXN)
   enzyme: aconitase, encoded by MICPUC2.GENEWISE1PLUS.C_20328, _PG.C_SCAFFOLD_14000103
6. D-threo-isocitrate + NADP+ <=> 2-oxoglutarate + CO2 + NADPH (EC 1.1.1.42; ISOCITDEH-RXN)
   enzyme: isocitrate dehydrogenase, encoded by MICPUC2.E_GW1.3.380.1, _PG.C_SCAFFOLD_14000103
7. NAD+ + D-threo-isocitrate => 2-oxoglutarate + NADH + CO2 (EC 1.1.1.286, 1.1.1.41; ISOCITRATE-DEHYDROGENASE-NAD+-RXN)
   enzyme: isocitrate dehydrogenase, encoded by MICPUC2.E_GW1.3.380.1, _PG.C_SCAFFOLD_14000103
   follows step 5
8. 2-oxoglutarate + L-glutamine + 2 reduced ferredoxin [iron-sulfur] cluster + 2 H+ => 2 L-glutamate + 2 oxidized ferredoxin [iron-sulfur] cluster (EC 1.4.7.1; GLUTAMATE-SYNTHASE-FERREDOXIN-RXN)
   enzyme: glutamate dehydrogenase (ferredoxin), encoded by _PG.C_SCAFFOLD_15000099
   follows step 6
9. ammonium + L-glutamate + ATP => H+ + L-glutamine + ADP + phosphate (EC 6.3.1.2; GLUTAMINESYN-RXN)
   enzyme: glutamine synthetase, encoded by MICPUC2.EUGENE.0000020753, MICPUC2.GENEWISE1.C_170031, MICPUC2.GW1.3.453.1

Genes (13): MICPUC2.GENEWISE1.C_70227, MICPUC2.GENEWISE1PLUS.C_20250, PG.C_10406, MICPUC2.EUGENE.0000160292, MICPUC2.PM.C_SCAFFOLD_2000017, GENEMARK1.C_100219, MICPUC2.GENEWISE1PLUS.C_20328, _PG.C_SCAFFOLD_14000103, MICPUC2.E_GW1.3.380.1, _PG.C_SCAFFOLD_15000099, MICPUC2.EUGENE.0000020753, MICPUC2.GENEWISE1.C_170031, MICPUC2.GW1.3.453.1

Identifier: PWY-6549
Synonyms: L-glutamine biosynthesis (nitrogen remobilization from senescing leaves); glutamine biosynthesis (nitrogen remobilization from senescing leaves)
Pathway class: L-glutamine Biosynthesis
Linked pathways: pyruvate -> alanine degradation III
Evidence in the reference record: experimental
References: PMID 20202167

Summary (from the reference record of this pathway):
General Background In plants, the protein levels in seeds influence seed survival in natural settings and help determine the seeds' nutritional value and processing properties when they are grown for human and animal consumption. A large fraction of this protein content may be derived from the remobilization of nitrogen from proteins in senescing leaves [PMID 11244107, 16690166, 17244043]. This nitrogen can be transported in the form of amino acids, prinicipally glutamine, through the phloem. Improving the efficiency of this process could lead to the production of seed-based crops with higher protein levels [PMID 20202167]. One of the enzymes in this pathway, pyruvate, orthodiphosphate dikinase (PPDK), plays a prominent role in photosynthesis in C4 plants such as Zea mays (maize), yet it is also expressed in C3 plants, such as Arabidopsis thaliana col. This pathway may help to explain the physiological function of PPDK in C3 plants [PMID 20202167]. Interestingly, in all plant species studied to date, both a cytosolic and a chloroplastic isoform of the PPDK enzyme are generated from alternative promoters upstream of the same chromosomal locus. Over-expression of the cytosolic form of this enzyme in Arabidopsis during senescence can lead to an increase in seed weight and seed nitrogen content indicating that this form of the enzyme may be important for nitrogen remobilization [PMID 20202167]. About This Pathway Portions of this pathway likely occurs in several subcellular compartments, notably, the cytosol, mitochondria, and chloroplast. The pyruvate that initally feeds into this pathway may be derived from the deamination of some amino acids, such as threonine, glycine, serine, alanine, and cysteine. Starting with pyruvate, after the sequential activities of cytosolic PPDK and PEP carboxylase, the oxaloacetate (OAA) produced can flow into the TCA cycle in the mitochondria where it can be converted to citrate. The citrate may be metabolized in the mitochondria or the cytosol by aconitase. The subsequent transformation of isocitrate into 2-oxoglutarate can be catalyzed by NAD+-dependent isocitrate dehydrogenase in the mitochondria [PMID 16527867] or by NADP+-dependent isocitrate dehydrogenase in the cytosol [PMID 20199623, 20202167]. In the chloroplast, this 2-oxoglutarate carbon skeleton can then be transformed into a nitrogen-transporting amino acid by the activities of glutamate synthase and glutamine synthase. The resulting L-glutamine can then be exported to seeds through the phloem [PMID 20202167].
